Organism: Zea mays
Source: MapMan bin assignment (MapMan store resource 537)

Component (1):
LOC100192883

Scaffolding component (1):
LOC100192592

MapMan bin: DNA damage response > nucleotide excision repair (NER) > XPF-ERCC1 DNA repair endonuclease complex
Identifier: 14.6.4
Parent bin: DNA damage response > nucleotide excision repair (NER)
Child terms with annotated genes: DNA damage response > nucleotide excision repair (NER) > XPF-ERCC1 DNA repair endonuclease complex > endonuclease component XPF (1); DNA damage response > nucleotide excision repair (NER) > XPF-ERCC1 DNA repair endonuclease complex > scaffolding component ERCC1 (1)
